# Lipid metabolism > lipid degradation > fatty acid degradation > alpha-oxidation

Organism: Triticum aestivum
Source: MapMan bin assignment (PLAZA 5.0)

Lipid metabolism > lipid degradation > fatty acid degradation > alpha-oxidation > alpha dioxygenase (4):
LOC123085375, LOC123072528, LOC123072527, LOC101290585

Identifier: 5.7.3.4
Parent bin: Lipid metabolism > lipid degradation > fatty acid degradation
Child terms with annotated genes: Lipid metabolism > lipid degradation > fatty acid degradation > alpha-oxidation > alpha dioxygenase (4)
